Organism: Olea europaea
Source: MapMan bin assignment (PLAZA 5.0)

Genes assigned to this bin (3):
- Oeu029215.1
- Oeu031813.2
- Oeu058292.1

MapMan bin: Chromatin organisation > post-translational histone modification > histone deacetylation > HD1 histone deacetylase family > class-II histone deacetylase
Identifier: 12.3.2.1.2
Parent bin: Chromatin organisation > post-translational histone modification > histone deacetylation > HD1 histone deacetylase family
